Viral life cycle - HIV-1 - Klebsiella sp. CTHL.F3a
KEGG pathway klc03250
Organism: Klebsiella sp. CTHL.F3a (Prokaryotes > Bacteria > Enterobacteria > Klebsiella)
The steps and any description are KEGG's general ones. This genome's genes are matched to them by orthology.
Class: Genetic Information Processing > Information processing in viruses

[Genes]
  ppiA (K7H21_01990): peptidylprolyl isomerase A [K03767; EC 5.2.1.8]
